MapMan bin: Photosynthesis > photophosphorylation > chlororespiration > NADH dehydrogenase-like (NDH) complex > assembly and maintenance > Cpn60 chaperonin heterodimer
Species: Zea mays
Database: MapMan bin assignment (PLAZA 5.0)
Identifier: 1.1.8.1.6.2
Parent bin: Photosynthesis > photophosphorylation > chlororespiration > NADH dehydrogenase-like (NDH) complex > assembly and maintenance
Child terms with annotated genes: Photosynthesis > photophosphorylation > chlororespiration > NADH dehydrogenase-like (NDH) complex > assembly and maintenance > Cpn60 chaperonin heterodimer > subunit alpha (2); Photosynthesis > photophosphorylation > chlororespiration > NADH dehydrogenase-like (NDH) complex > assembly and maintenance > Cpn60 chaperonin heterodimer > subunit beta (4)

Photosynthesis > photophosphorylation > chlororespiration > NADH dehydrogenase-like (NDH) complex > assembly and maintenance > Cpn60 chaperonin heterodimer > subunit alpha (2):
- LOC100281701 (RuBisCO large subunit-binding protein subunit alpha)
- LOC103630297 (ruBisCO large subunit-binding protein subunit alpha, chloroplastic)

Photosynthesis > photophosphorylation > chlororespiration > NADH dehydrogenase-like (NDH) complex > assembly and maintenance > Cpn60 chaperonin heterodimer > subunit beta (4):
LOC100280498, LOC103629384, LOC103633537, LOC542185
